Lipoprotein biosynthesis (diacylglyceryl transfer) in Demequina mangrovi

Class: Protein modification. Proteins placed by automatic annotation (unreviewed entries).

Member: phosphatidylglycerol--prolipoprotein diacylglyceryl transferase (EC 2.5.1.145). Genes: lgt (SAMN05421637_0029, A0A1H6THB8)
  L-cysteinyl-[prolipoprotein] + a 1,2-diacyl-sn-glycero-3-phospho-(1'-sn-glycerol) = an S-1,2-diacyl-sn-glyceryl-L-cysteinyl-[prolipoprotein] + sn-glycerol 1-phosphate + H(+) [RHEA:56712]
